# Fatty acid biosynthesis - Klebsiella pneumoniae subsp. pneumoniae KPNIH30
KEGG pathway kpw00061
Organism: Klebsiella pneumoniae subsp. pneumoniae KPNIH30 (Prokaryotes > Bacteria > Enterobacteria > Klebsiella)
Genes are placed on KEGG's reference pathway by orthology. The organism may not use every step.
Class: Metabolism > Lipid metabolism

Fatty acid biosynthesis, elongation (module M00083, complete in this genome):
(1) Acetyl-[acyl-carrier protein] + Malonyl-[acyl-carrier protein] => Acetoacetyl-[acp]. Acetyl-[acyl-carrier protein] + Malonyl-[acyl-carrier protein] <=> Acetoacetyl-[acp] + CO2 + Acyl-carrier protein (R04355, EC 2.3.1.179, 2.3.1.41). Catalysed by 3-oxoacyl-[acyl-carrier-protein] synthase I: KPNIH30_19100; 3-oxoacyl-[acyl-carrier-protein] synthase II: KPNIH30_10365, KPNIH30_14030.
(2) Acetoacetyl-[acp] <=> (3R)-3-Hydroxybutanoyl-[acyl-carrier protein]. (3R)-3-Hydroxybutanoyl-[acyl-carrier protein] + NADP+ <=> Acetoacetyl-[acp] + NADPH + H+ (R04533, EC 1.1.1.100). Catalysed by 3-oxoacyl-[acyl-carrier protein] reductase: KPNIH30_05225, KPNIH30_07475, fabG (KPNIH30_10355), KPNIH30_13585.
(3) (3R)-3-Hydroxybutanoyl-[acyl-carrier protein] <=> But-2-enoyl-[acyl-carrier protein]. (3R)-3-Hydroxybutanoyl-[acyl-carrier protein] <=> But-2-enoyl-[acyl-carrier protein] + H2O (R04428, EC 4.2.1.59). Catalysed by 3-hydroxyacyl-[acyl-carrier protein] dehydratase / trans-2-decenoyl-[acyl-carrier protein] isomerase: KPNIH30_09570; 3-hydroxyacyl-[acyl-carrier-protein] dehydratase: KPNIH30_04865.
(4) But-2-enoyl-[acyl-carrier protein] <=> Butyryl-[acp]. Butyryl-[acp] + NAD+ <=> But-2-enoyl-[acyl-carrier protein] + NADH + H+ (R04429, EC 1.3.1.9). Catalysed by enoyl-[acyl-carrier protein] reductase I: KPNIH30_11430. Alternatively: Butyryl-[acp] + NADP+ <=> But-2-enoyl-[acyl-carrier protein] + NADPH + H+ (R04430, EC 1.3.1.10). Catalysed by enoyl-[acyl-carrier protein] reductase I: KPNIH30_11430.
(5) Butyryl-[acp] + Malonyl-[acyl-carrier protein] => 3-Oxohexanoyl-[acp]. Butyryl-[acp] + Malonyl-[acyl-carrier protein] <=> 3-Oxohexanoyl-[acp] + CO2 + Acyl-carrier protein (R04952, EC 2.3.1.179, 2.3.1.41). Catalysed by 3-oxoacyl-[acyl-carrier-protein] synthase I: KPNIH30_19100; 3-oxoacyl-[acyl-carrier-protein] synthase II: KPNIH30_10365, KPNIH30_14030.
(6) 3-Oxohexanoyl-[acp] <=> (3R)-3-Hydroxyhexanoyl-[acyl-carrier protein]. (3R)-3-Hydroxyhexanoyl-[acyl-carrier protein] + NADP+ <=> 3-Oxohexanoyl-[acp] + NADPH + H+ (R04953, EC 1.1.1.100). Catalysed by 3-oxoacyl-[acyl-carrier protein] reductase: KPNIH30_05225, KPNIH30_07475, fabG, KPNIH30_13585.
(7) (3R)-3-Hydroxyhexanoyl-[acyl-carrier protein] <=> trans-Hex-2-enoyl-[acp]. (3R)-3-Hydroxyhexanoyl-[acyl-carrier protein] <=> trans-Hex-2-enoyl-[acp] + H2O (R04954, EC 4.2.1.59). Catalysed by 3-hydroxyacyl-[acyl-carrier protein] dehydratase / trans-2-decenoyl-[acyl-carrier protein] isomerase: KPNIH30_09570; 3-hydroxyacyl-[acyl-carrier-protein] dehydratase: KPNIH30_04865.
(8) trans-Hex-2-enoyl-[acp] <=> Hexanoyl-[acp]. Hexanoyl-[acp] + NAD+ <=> trans-Hex-2-enoyl-[acp] + NADH + H+ (R04955, EC 1.3.1.9). Catalysed by enoyl-[acyl-carrier protein] reductase I: KPNIH30_11430. Alternatively: Hexanoyl-[acp] + NADP+ <=> trans-Hex-2-enoyl-[acp] + NADPH + H+ (R04956, EC 1.3.1.10). Catalysed by enoyl-[acyl-carrier protein] reductase I: KPNIH30_11430.
(9) Hexanoyl-[acp] + Malonyl-[acyl-carrier protein] => 3-Oxooctanoyl-[acp]. Hexanoyl-[acp] + Malonyl-[acyl-carrier protein] <=> 3-Oxooctanoyl-[acp] + CO2 + Acyl-carrier protein (R04957, EC 2.3.1.179, 2.3.1.41). Catalysed by 3-oxoacyl-[acyl-carrier-protein] synthase I: KPNIH30_19100; 3-oxoacyl-[acyl-carrier-protein] synthase II: KPNIH30_10365, KPNIH30_14030.
(10) 3-Oxooctanoyl-[acp] <=> (3R)-3-Hydroxyoctanoyl-[acyl-carrier protein]. (3R)-3-Hydroxyoctanoyl-[acyl-carrier protein] + NADP+ <=> 3-Oxooctanoyl-[acp] + NADPH + H+ (R04536, EC 1.1.1.100). Catalysed by 3-oxoacyl-[acyl-carrier protein] reductase: KPNIH30_05225, KPNIH30_07475, fabG, KPNIH30_13585.
(11) (3R)-3-Hydroxyoctanoyl-[acyl-carrier protein] <=> trans-Oct-2-enoyl-[acp]. (3R)-3-Hydroxyoctanoyl-[acyl-carrier protein] <=> trans-Oct-2-enoyl-[acp] + H2O (R04537, EC 4.2.1.59). Catalysed by 3-hydroxyacyl-[acyl-carrier protein] dehydratase / trans-2-decenoyl-[acyl-carrier protein] isomerase: KPNIH30_09570; 3-hydroxyacyl-[acyl-carrier-protein] dehydratase: KPNIH30_04865.
(12) trans-Oct-2-enoyl-[acp] <=> Octanoyl-[acp]. Octanoyl-[acp] + NAD+ <=> trans-Oct-2-enoyl-[acp] + NADH + H+ (R04958, EC 1.3.1.9). Catalysed by enoyl-[acyl-carrier protein] reductase I: KPNIH30_11430. Alternatively: Octanoyl-[acp] + NADP+ <=> trans-Oct-2-enoyl-[acp] + NADPH + H+ (R04959, EC 1.3.1.10). Catalysed by enoyl-[acyl-carrier protein] reductase I: KPNIH30_11430.
(13) Octanoyl-[acp] + Malonyl-[acyl-carrier protein] => 3-Oxodecanoyl-[acp]. Octanoyl-[acp] + Malonyl-[acyl-carrier protein] <=> 3-Oxodecanoyl-[acp] + CO2 + Acyl-carrier protein (R04960, EC 2.3.1.179, 2.3.1.41). Catalysed by 3-oxoacyl-[acyl-carrier-protein] synthase I: KPNIH30_19100; 3-oxoacyl-[acyl-carrier-protein] synthase II: KPNIH30_10365, KPNIH30_14030.
(14) 3-Oxodecanoyl-[acp] <=> (3R)-3-Hydroxydecanoyl-[acyl-carrier protein]. (3R)-3-Hydroxydecanoyl-[acyl-carrier protein] + NADP+ <=> 3-Oxodecanoyl-[acp] + NADPH (R04534, EC 1.1.1.100). Catalysed by 3-oxoacyl-[acyl-carrier protein] reductase: KPNIH30_05225, KPNIH30_07475, fabG, KPNIH30_13585.
(15) (3R)-3-Hydroxydecanoyl-[acyl-carrier protein] <=> trans-Dec-2-enoyl-[acp]. (3R)-3-Hydroxydecanoyl-[acyl-carrier protein] <=> trans-Dec-2-enoyl-[acp] + H2O (R04535, EC 4.2.1.59). Catalysed by 3-hydroxyacyl-[acyl-carrier protein] dehydratase / trans-2-decenoyl-[acyl-carrier protein] isomerase: KPNIH30_09570; 3-hydroxyacyl-[acyl-carrier-protein] dehydratase: KPNIH30_04865.
(16) trans-Dec-2-enoyl-[acp] <=> Decanoyl-[acp]. Decanoyl-[acp] + NAD+ <=> trans-Dec-2-enoyl-[acp] + NADH + H+ (R04961, EC 1.3.1.9). Catalysed by enoyl-[acyl-carrier protein] reductase I: KPNIH30_11430. Alternatively: Decanoyl-[acp] + NADP+ <=> trans-Dec-2-enoyl-[acp] + NADPH + H+ (R04962, EC 1.3.1.10). Catalysed by enoyl-[acyl-carrier protein] reductase I: KPNIH30_11430.
(17) Decanoyl-[acp] + Malonyl-[acyl-carrier protein] => 3-Oxododecanoyl-[acp]. Decanoyl-[acp] + Malonyl-[acyl-carrier protein] <=> 3-Oxododecanoyl-[acp] + CO2 + Acyl-carrier protein (R04963, EC 2.3.1.179, 2.3.1.41). Catalysed by 3-oxoacyl-[acyl-carrier-protein] synthase I: KPNIH30_19100; 3-oxoacyl-[acyl-carrier-protein] synthase II: KPNIH30_10365, KPNIH30_14030.
(18) 3-Oxododecanoyl-[acp] <=> (3R)-3-Hydroxydodecanoyl-[acyl-carrier protein]. (3R)-3-Hydroxydodecanoyl-[acyl-carrier protein] + NADP+ <=> 3-Oxododecanoyl-[acp] + NADPH + H+ (R04964, EC 1.1.1.100). Catalysed by 3-oxoacyl-[acyl-carrier protein] reductase: KPNIH30_05225, KPNIH30_07475, fabG, KPNIH30_13585.
(19) (3R)-3-Hydroxydodecanoyl-[acyl-carrier protein] <=> trans-Dodec-2-enoyl-[acp]. (3R)-3-Hydroxydodecanoyl-[acyl-carrier protein] <=> trans-Dodec-2-enoyl-[acp] + H2O (R04965, EC 4.2.1.59). Catalysed by 3-hydroxyacyl-[acyl-carrier protein] dehydratase / trans-2-decenoyl-[acyl-carrier protein] isomerase: KPNIH30_09570; 3-hydroxyacyl-[acyl-carrier-protein] dehydratase: KPNIH30_04865.
(20) trans-Dodec-2-enoyl-[acp] <=> Dodecanoyl-[acyl-carrier protein]. Dodecanoyl-[acyl-carrier protein] + NAD+ <=> trans-Dodec-2-enoyl-[acp] + NADH + H+ (R04724, EC 1.3.1.9). Catalysed by enoyl-[acyl-carrier protein] reductase I: KPNIH30_11430. Alternatively: Dodecanoyl-[acyl-carrier protein] + NADP+ <=> trans-Dodec-2-enoyl-[acp] + NADPH + H+ (R04725, EC 1.3.1.10). Catalysed by enoyl-[acyl-carrier protein] reductase I: KPNIH30_11430.
(21) Dodecanoyl-[acyl-carrier protein] + Malonyl-[acyl-carrier protein] => 3-Oxotetradecanoyl-[acp]. Dodecanoyl-[acyl-carrier protein] + Malonyl-[acyl-carrier protein] <=> 3-Oxotetradecanoyl-[acp] + CO2 + Acyl-carrier protein (R04726, EC 2.3.1.179, 2.3.1.41). Catalysed by 3-oxoacyl-[acyl-carrier-protein] synthase I: KPNIH30_19100; 3-oxoacyl-[acyl-carrier-protein] synthase II: KPNIH30_10365, KPNIH30_14030.
(22) 3-Oxotetradecanoyl-[acp] <=> (3R)-3-Hydroxytetradecanoyl-[acyl-carrier protein]. (3R)-3-Hydroxytetradecanoyl-[acyl-carrier protein] + NADP+ <=> 3-Oxotetradecanoyl-[acp] + NADPH + H+ (R04566, EC 1.1.1.100). Catalysed by 3-oxoacyl-[acyl-carrier protein] reductase: KPNIH30_05225, KPNIH30_07475, fabG, KPNIH30_13585.
(23) (3R)-3-Hydroxytetradecanoyl-[acyl-carrier protein] <=> trans-Tetradec-2-enoyl-[acp]. (3R)-3-Hydroxytetradecanoyl-[acyl-carrier protein] <=> trans-Tetradec-2-enoyl-[acp] + H2O (R04568, EC 4.2.1.59). Catalysed by 3-hydroxyacyl-[acyl-carrier protein] dehydratase / trans-2-decenoyl-[acyl-carrier protein] isomerase: KPNIH30_09570; 3-hydroxyacyl-[acyl-carrier-protein] dehydratase: KPNIH30_04865.
(24) trans-Tetradec-2-enoyl-[acp] <=> Tetradecanoyl-[acp]. Tetradecanoyl-[acp] + NAD+ <=> trans-Tetradec-2-enoyl-[acp] + NADH + H+ (R04966, EC 1.3.1.9). Catalysed by enoyl-[acyl-carrier protein] reductase I: KPNIH30_11430. Alternatively: Tetradecanoyl-[acp] + NADP+ <=> trans-Tetradec-2-enoyl-[acp] + NADPH + H+ (R04967, EC 1.3.1.10). Catalysed by enoyl-[acyl-carrier protein] reductase I: KPNIH30_11430.
(25) Tetradecanoyl-[acp] + Malonyl-[acyl-carrier protein] => 3-Oxohexadecanoyl-[acp]. Tetradecanoyl-[acp] + Malonyl-[acyl-carrier protein] <=> 3-Oxohexadecanoyl-[acp] + CO2 + Acyl-carrier protein (R04968, EC 2.3.1.179, 2.3.1.41). Catalysed by 3-oxoacyl-[acyl-carrier-protein] synthase I: KPNIH30_19100; 3-oxoacyl-[acyl-carrier-protein] synthase II: KPNIH30_10365, KPNIH30_14030.
(26) 3-Oxohexadecanoyl-[acp] <=> (3R)-3-Hydroxypalmitoyl-[acyl-carrier protein]. (3R)-3-Hydroxypalmitoyl-[acyl-carrier protein] + NADP+ <=> 3-Oxohexadecanoyl-[acp] + NADPH + H+ (R04543, EC 1.1.1.100). Catalysed by 3-oxoacyl-[acyl-carrier protein] reductase: KPNIH30_05225, KPNIH30_07475, fabG, KPNIH30_13585.
(27) (3R)-3-Hydroxypalmitoyl-[acyl-carrier protein] <=> trans-Hexadec-2-enoyl-[acp]. (3R)-3-Hydroxypalmitoyl-[acyl-carrier protein] <=> trans-Hexadec-2-enoyl-[acp] + H2O (R04544, EC 4.2.1.59). Catalysed by 3-hydroxyacyl-[acyl-carrier protein] dehydratase / trans-2-decenoyl-[acyl-carrier protein] isomerase: KPNIH30_09570; 3-hydroxyacyl-[acyl-carrier-protein] dehydratase: KPNIH30_04865.
(28) trans-Hexadec-2-enoyl-[acp] <=> Hexadecanoyl-[acp]. Hexadecanoyl-[acp] + NAD+ <=> trans-Hexadec-2-enoyl-[acp] + NADH + H+ (R04969, EC 1.3.1.9). Catalysed by enoyl-[acyl-carrier protein] reductase I: KPNIH30_11430. Alternatively: Hexadecanoyl-[acp] + NADP+ <=> trans-Hexadec-2-enoyl-[acp] + NADPH + H+ (R04970, EC 1.3.1.10). Catalysed by enoyl-[acyl-carrier protein] reductase I: KPNIH30_11430.

Fatty acid biosynthesis, initiation (module M00082, complete in this genome):
(1) Acetyl-CoA <=> Malonyl-CoA. ATP + Acetyl-CoA + HCO3- <=> ADP + Orthophosphate + Malonyl-CoA (R00742, EC 6.4.1.2). Catalysed by acetyl-CoA carboxylase, biotin carboxylase subunit: KPNIH30_24160; acetyl-CoA carboxylase carboxyl transferase subunit alpha: KPNIH30_04890; acetyl-CoA carboxylase carboxyl transferase subunit beta: KPNIH30_19065; acetyl-CoA carboxylase biotin carboxyl carrier protein: KPNIH30_24155.
(2) Malonyl-CoA => Malonyl-[acyl-carrier protein]. Malonyl-CoA + Acyl-carrier protein <=> CoA + Malonyl-[acyl-carrier protein] (R01626, EC 2.3.1.39). Catalysed by [acyl-carrier-protein] S-malonyltransferase: KPNIH30_10350.
(3) From the substrate of step 1: Acetyl-CoA => Acetyl-[acyl-carrier protein]. Reaction R01624. No gene is listed for this step.
(4) Acetyl-[acyl-carrier protein] + Malonyl-[acyl-carrier protein] => Acetoacetyl-[acp]. Reaction R04355 (KPNIH30_19100, KPNIH30_10365, KPNIH30_14030), as in step 1 of module M00083.
  Alternative to steps 3-4: Acetyl-CoA + Malonyl-[acyl-carrier protein] => Acetoacetyl-[acp]. Acetyl-CoA + Malonyl-[acyl-carrier protein] <=> Acetoacetyl-[acp] + CoA + CO2 (R10707, EC 2.3.1.180). Catalysed by 3-oxoacyl-[acyl-carrier-protein] synthase III: KPNIH30_10345.

Further reactions:
  Hexadecanoic acid => Palmitoyl-CoA. ATP + Hexadecanoic acid + CoA <=> AMP + Palmitoyl-CoA + Diphosphate (R01280, EC 6.2.1.3). Catalysed by long-chain-fatty-acid---CoA ligase: KPNIH30_16905.
  Acyl-[acyl-carrier protein] + Malonyl-[acyl-carrier protein] => 3-Oxoacyl-[acyl-carrier protein]. Acyl-[acyl-carrier protein] + Malonyl-[acyl-carrier protein] <=> 3-Oxoacyl-[acyl-carrier protein] + CO2 + Acyl-carrier protein (R02768, EC 2.3.1.179, 2.3.1.41). Catalysed by 3-oxoacyl-[acyl-carrier-protein] synthase I: KPNIH30_19100; 3-oxoacyl-[acyl-carrier-protein] synthase II: KPNIH30_10365, KPNIH30_14030.
  3-Oxoacyl-[acyl-carrier protein] <=> (3R)-3-Hydroxyacyl-[acyl-carrier protein]. (3R)-3-Hydroxyacyl-[acyl-carrier protein] + NADP+ <=> 3-Oxoacyl-[acyl-carrier protein] + NADPH + H+ (R02767, EC 1.1.1.100). Catalysed by 3-oxoacyl-[acyl-carrier protein] reductase: KPNIH30_05225, KPNIH30_07475, fabG, KPNIH30_13585.
  (3R)-3-Hydroxyacyl-[acyl-carrier protein] <=> trans-2,3-Dehydroacyl-[acyl-carrier protein]. (3R)-3-Hydroxyacyl-[acyl-carrier protein] <=> trans-2,3-Dehydroacyl-[acyl-carrier protein] + H2O (R10208, EC 4.2.1.59). Catalysed by 3-hydroxyacyl-[acyl-carrier protein] dehydratase / trans-2-decenoyl-[acyl-carrier protein] isomerase: KPNIH30_09570; 3-hydroxyacyl-[acyl-carrier-protein] dehydratase: KPNIH30_04865.
  trans-2,3-Dehydroacyl-[acyl-carrier protein] <=> Acyl-[acyl-carrier protein]. Acyl-[acyl-carrier protein] + NAD+ <=> trans-2,3-Dehydroacyl-[acyl-carrier protein] + NADH + H+ (R01403, EC 1.3.1.9). Catalysed by enoyl-[acyl-carrier protein] reductase I: KPNIH30_11430.
  trans-2,3-Dehydroacyl-[acyl-carrier protein] <=> Acyl-[acyl-carrier protein]. Acyl-[acyl-carrier protein] + NADP+ <=> trans-2,3-Dehydroacyl-[acyl-carrier protein] + NADPH + H+ (R01404, EC 1.3.1.10). Catalysed by enoyl-[acyl-carrier protein] reductase I: KPNIH30_11430.
  Hexadecanoyl-[acp] + Malonyl-[acyl-carrier protein] => 3-Oxostearoyl-[acp]. Hexadecanoyl-[acp] + Malonyl-[acyl-carrier protein] <=> 3-Oxostearoyl-[acp] + Acyl-carrier protein + CO2 (R07762, EC 2.3.1.179, 2.3.1.41). Catalysed by 3-oxoacyl-[acyl-carrier-protein] synthase I: KPNIH30_19100; 3-oxoacyl-[acyl-carrier-protein] synthase II: KPNIH30_10365, KPNIH30_14030.
  3-Oxostearoyl-[acp] <=> (3R)-3-Hydroxyoctadecanoyl-[acyl-carrier protein]. 3-Oxostearoyl-[acp] + NADPH + H+ <=> (3R)-3-Hydroxyoctadecanoyl-[acyl-carrier protein] + NADP+ (R07763, EC 1.1.1.100). Catalysed by 3-oxoacyl-[acyl-carrier protein] reductase: KPNIH30_05225, KPNIH30_07475, fabG, KPNIH30_13585.
  (3R)-3-Hydroxyoctadecanoyl-[acyl-carrier protein] <=> (2E)-Octadecenoyl-[acp]. (3R)-3-Hydroxyoctadecanoyl-[acyl-carrier protein] <=> (2E)-Octadecenoyl-[acp] + H2O (R07764, EC 2.3.1.-, 4.2.1.-). Catalysed by 3-hydroxyacyl-[acyl-carrier-protein] dehydratase: KPNIH30_04865.
  (2E)-Octadecenoyl-[acp] <=> Octadecanoyl-[acyl-carrier protein]. (2E)-Octadecenoyl-[acp] + NADH + H+ <=> Octadecanoyl-[acyl-carrier protein] + NAD+ (R07765, EC 1.3.1.9). Catalysed by enoyl-[acyl-carrier protein] reductase I: KPNIH30_11430.
  trans-Dec-2-enoyl-[acp] <=> cis-Dec-3-enoyl-[acp] (R07639, EC 5.3.3.14). Catalysed by 3-hydroxyacyl-[acyl-carrier protein] dehydratase / trans-2-decenoyl-[acyl-carrier protein] isomerase: KPNIH30_09570.
  Long-chain fatty acid => Long-chain acyl-CoA. ATP + Long-chain fatty acid + CoA <=> AMP + Diphosphate + Long-chain acyl-CoA (R00390, EC 6.2.1.3). Catalysed by long-chain-fatty-acid---CoA ligase: KPNIH30_16905.

Other genes on the map:
  KPNIH30_10360: acyl carrier protein [K02078]

Compounds on the reference map, across all species:
Acetyl-CoA; Malonyl-CoA; Palmitoyl-CoA; Acyl-[acyl-carrier protein]; Acyl-carrier protein; Hexadecanoic acid; Malonate; Long-chain fatty acid; 3-Oxoacyl-[acyl-carrier protein]; trans-2,3-Dehydroacyl-[acyl-carrier protein]; (9Z)-Octadecenoic acid; Oleoyl-[acyl-carrier protein]; Malonyl-[acyl-carrier protein]; (3R)-3-Hydroxyacyl-[acyl-carrier protein]; Octadecanoic acid; Decanoic acid; Dodecanoic acid; Long-chain acyl-CoA; Acetyl-[acyl-carrier protein]; Octadecanoyl-[acyl-carrier protein]; cis-Dec-3-enoyl-[acp]; But-2-enoyl-[acyl-carrier protein]; (3R)-3-Hydroxybutanoyl-[acyl-carrier protein]; (3R)-3-Hydroxydecanoyl-[acyl-carrier protein]; (3R)-3-Hydroxyoctanoyl-[acyl-carrier protein]; (3R)-3-Hydroxypalmitoyl-[acyl-carrier protein]; (3R)-3-Hydroxytetradecanoyl-[acyl-carrier protein]; Dodecanoyl-[acyl-carrier protein]; Acetoacetyl-[acp]; Butyryl-[acp]; 3-Oxohexanoyl-[acp]; (3R)-3-Hydroxyhexanoyl-[acyl-carrier protein]; trans-Hex-2-enoyl-[acp]; Hexanoyl-[acp]; 3-Oxooctanoyl-[acp]; trans-Oct-2-enoyl-[acp]; Octanoyl-[acp]; 3-Oxodecanoyl-[acp]; trans-Dec-2-enoyl-[acp]; Decanoyl-[acp]; 3-Oxododecanoyl-[acp]; (3R)-3-Hydroxydodecanoyl-[acyl-carrier protein]; trans-Dodec-2-enoyl-[acp]; 3-Oxotetradecanoyl-[acp]; trans-Tetradec-2-enoyl-[acp]; Tetradecanoyl-[acp]; 3-Oxohexadecanoyl-[acp]; trans-Hexadec-2-enoyl-[acp]; Hexadecanoyl-[acp]; Octanoic acid; Tetradecanoic acid; (9Z)-Hexadecenoic acid; 3-Oxostearoyl-[acp]; (3R)-3-Hydroxyoctadecanoyl-[acyl-carrier protein]; (2E)-Octadecenoyl-[acp]; Hexadecenoyl-[acyl-carrier protein]; Long-chain acyl-[acyl-carrier protein]; n-7 Unsaturated acyl-[acyl-carrier protein]

Modules complete in this genome:
  beta-Oxidation, acyl-CoA synthesis (M00086)
  Fatty acid biosynthesis, initiation (M00082)
  Fatty acid biosynthesis, elongation (M00083)

Related pathways:
  Citrate cycle (TCA cycle); Fatty acid degradation; beta-Alanine metabolism; Glycerolipid metabolism; Glycerophospholipid metabolism; Pyruvate metabolism; Lipoic acid metabolism
